Dimethylallyl diphosphate biosynthesis in Spiroplasma phoeniceum P40

Class: Isoprenoid biosynthesis. Proteins placed by automatic annotation (unreviewed entries).

Sub-pathway: dimethylallyl diphosphate from (2E)-4-hydroxy-3-methylbutenyl diphosphate
Step 1 of 1: 4-hydroxy-3-methylbut-2-enyl diphosphate reductase (EC 1.17.7.4). Genes: ispH (SDAV_00563, A0A345DMW6)
  dimethylallyl diphosphate + 2 oxidized [2Fe-2S]-[ferredoxin] + H2O = (2E)-4-hydroxy-3-methylbut-2-enyl diphosphate + 2 reduced [2Fe-2S]-[ferredoxin] + 2 H(+) [RHEA:24825]
  isopentenyl diphosphate + 2 oxidized [2Fe-2S]-[ferredoxin] + H2O = (2E)-4-hydroxy-3-methylbut-2-enyl diphosphate + 2 reduced [2Fe-2S]-[ferredoxin] + 2 H(+) [RHEA:24488]
